Salmonella enterica subsp. enterica serovar Typhimurium str. 798

Carbohydrate-active enzymes of this genome, by CAZy family (locus or protein name [GenBank protein]).
Taxonomy ID: 1008297
Lineage: cellular organisms; Bacteria; Pseudomonadati; Pseudomonadota; Gammaproteobacteria; Enterobacterales; Enterobacteriaceae; Salmonella; Salmonella enterica; Salmonella enterica subsp. enterica; Salmonella enterica subsp. enterica serovar Typhimurium
Glycoside Hydrolases (GH) in 52 proteins; GlycosylTransferases (GT) in 47 proteins; Carbohydrate Esterases (CE) in 3 proteins; Carbohydrate-Binding Modules (CBM) in 11 proteins

GH1
  UMN798_3316 (BglA) [AFD59939.1]
  UMN798_4103 [AFD60630.1]
GH3
  UMN798_1256 (NagZ) [AFD58155.1]
  UMN798_2338 (BglX) [AFD59099.1]
GH4
  UMN798_1373 (CelF) [AFD58254.1]
  UMN798_4658 (MelA) [AFD61100.1]
GH8
  UMN798_3924 (YhjM) [AFD60477.1]
GH13
  UMN798_2072 (AmyA) [AFD58861.1]
  UMN798_3980 (MalS) [AFD60521.1]
  UMN798_1632 [AFD58482.1]
  UMN798_1633 (short fragment) [AFD58483.1]
  UMN798_1634 (fragment) [AFD58484.1]
  UMN798_4821 (TreC) [AFD61242.1]
GH18+CBM5
  UMN798_0019 [AFD57065.1]
GH19
  UMN798_2140 [AFD58922.1]
GH19+CBM73
  UMN798_0254 [AFD57280.1]
GH23
  UMN798_3382 (MltC) [AFD59998.1]
  UMN798_2772 (YfhD) [AFD59478.1]
  UMN798_3125 (IagB) [AFD59776.1]
  UMN798_4574 [AFD61023.1]
  UMN798_4957 (SlT) [AFD61358.1]
  UMN798_1893 (MltE) [AFD58712.1]
GH23+CBM50+CBM50
  UMN798_0284 (MltD) [AFD57302.1]
GH24
  UMN798_1066 (NucD) [AFD57984.1]
  UMN798_p0046 (fragment) [AFD61410.1]
  UMN798_3910 (fragment) [AFD60465.1]
  UMN798_2820 [AFD59520.1]
  UMN798_2934 (Nucd2) [AFD59620.1]
GH30
  UMN798_4793 [AFD61216.1]
GH31
  UMN798_4073 [AFD60608.1]
  UMN798_4356 (YihQ) [AFD60842.1]
  UMN798_0045 [AFD57089.1]
GH33
  UMN798_1299 [AFD58191.1]
GH37
  UMN798_3908 (TreF) [AFD60463.1]
  UMN798_1890 (TreA) [AFD58709.1]
GH43
  UMN798_0164 [AFD57194.1]
GH73
  UMN798_1229 (FlgJ) [AFD58129.1]
  UMN798_3979 (BaX) [AFD60520.1]
GH77
  UMN798_3816 (MalQ) [AFD60379.1]
GH102
  UMN798_3247 (MltA) [AFD59882.1]
GH103
  UMN798_3075 (MltB) [AFD59730.1]
GH105
  UMN798_2015 [AFD58814.1]
GH108
  UMN798_0017 [AFD57063.1]
GH127
  UMN798_3997 [AFD60537.1]
GH186
  UMN798_1196 (MdoG) [AFD58097.1]
  UMN798_1698 (MdoD) [AFD58545.1]
GHnc
  UMN798_p0090 [AFD61443.1]
  UMN798_1246 [AFD58145.1]
GT1
  UMN798_3009 (fragment) [AFD59678.1]
GT2
  UMN798_0783 [AFD57736.1]
  UMN798_2480 (PmrF) [AFD59223.1]
  UMN798_2278 (WcaE) [AFD59044.1]
  UMN798_2282 (WcaA) [AFD59048.1]
  UMN798_3926 (YhjO) [AFD60479.1]
  UMN798_2253 (RfbN) [AFD59019.1]
  UMN798_4559 (GtrB) [AFD61010.1]
  UMN798_2255 (RfbV) [AFD59021.1]
  UMN798_1197 (MdoH) [AFD58098.1]
  UMN798_0605 (GtrB) [AFD57584.1]
  UMN798_4027 [AFD60566.1]
  UMN798_0779 (fragment) [AFD57732.1]
GT4
  UMN798_4034 (WaaK) [AFD60573.1]
  UMN798_2280 (WcaC) [AFD59046.1]
  UMN798_2267 (WcaL) [AFD59033.1]
  UMN798_4039 (RfaB) [AFD60578.1]
  UMN798_4042 (RfaG) [AFD60581.1]
  UMN798_2273 (WcaI) [AFD59039.1]
  UMN798_0780 [AFD57733.1]
  UMN798_2254 (RfbU) (fragment) [AFD59020.1]
GT5
  UMN798_3838 (GlgA) [AFD60397.1]
GT8
  UMN798_4038 (RfaI) [AFD60577.1]
  UMN798_4037 (RfaJ) [AFD60576.1]
GT9
  UMN798_4031 (RfaF) [AFD60570.1]
  UMN798_4032 (fragment) [AFD60571.1]
  UMN798_4043 (RfaQ) [AFD60582.1]
GT19
  UMN798_0250 (LpxB) [AFD57276.1]
GT20
  UMN798_2032 (OtsA) [AFD58830.1]
GT26
  UMN798_4266 (RffM) [AFD60769.1]
GT28
  UMN798_0141 (fragment) [AFD57174.1]
GT30
  UMN798_4045 (KdtA) [AFD60583.1]
GT35
  UMN798_3817 (MalP) [AFD60380.1]
  UMN798_3837 (GlgP) [AFD60396.1]
GT51
  UMN798_2731 (PbpC) [AFD59443.1]
  UMN798_0211 (MrcB) [AFD57237.1]
  UMN798_3618 (MtgA) [AFD60204.1]
  UMN798_3795 (MrcA) [AFD60359.1]
GT56
  UMN798_4264 [AFD60767.1]
GT73
  UMN798_4035 (RfaZ) [AFD60574.1]
GT83
  UMN798_2483 (PqaB) [AFD59226.1]
GT119
  UMN798_0140 (FtsW) [AFD57173.1]
  UMN798_0691 (MrdB) [AFD57663.1]
GT120
  UMN798_4265 (RffT) [AFD60768.1]
GT121
  UMN798_4033 (RfaL) [AFD60572.1]
GTnc
  UMN798_0784 (fragment) [AFD57737.1]
  UMN798_4503 [AFD60968.1]
CE8
  UMN798_0853 (YbhC) [AFD57794.1]
CE9
  UMN798_0738 (NagA) [AFD57698.1]
CE11
  UMN798_0147 (LpxC) [AFD57180.1]
CBM34+GH13
  UMN798_0442 (MalZ) [AFD57434.1]
CBM48+GH13
  UMN798_3840 (GlgX) [AFD60399.1]
  UMN798_1631 (GlgX) [AFD58481.1]
  UMN798_3841 (GlgB) [AFD60400.1]
CBM50
  UMN798_3302 [AFD59926.1]
  UMN798_1992 [AFD58794.1]
  UMN798_3034 (YgaU) [AFD59699.1]
  UMN798_3173 (NlpD) [AFD59820.1]